Lipoprotein biosynthesis (N-acyl transfer) in Chryseobacterium bernardetii

Class: Protein modification. Proteins placed by automatic annotation (unreviewed entries).

Member: apolipoprotein N-acyltransferase (EC 2.3.1.269). Genes: lnt (EG339_00765, A0A3G6T5S1)
  N-terminal S-1,2-diacyl-sn-glyceryl-L-cysteinyl-[lipoprotein] + a glycerophospholipid = N-acyl-S-1,2-diacyl-sn-glyceryl-L-cysteinyl-[lipoprotein] + a 2-acyl-sn-glycero-3-phospholipid + H(+) [RHEA:48228]
